Organism: Quercus lobata
Source: MapMan bin assignment (PLAZA 5.0)

Pyridoxal 5'-phosphate synthase complex (5):
- LOC115989616 (probable pyridoxal 5'-phosphate synthase subunit PDX1)
- PDX1.2 (pyridoxine biosynthesis 1.2)
- PDX2 (pyridoxine biosynthesis 2)
- QL02p026710
- QL93p2012_0002

Salvage biosynthetic pathway (1):
- QL11p004195

MapMan bin: Coenzyme metabolism > pyridoxalphosphate biosynthesis
Identifier: 7.7
Parent bin: Coenzyme metabolism
Child terms with annotated genes: Coenzyme metabolism > pyridoxalphosphate biosynthesis > pyridoxal 5'-phosphate synthase complex (5); Coenzyme metabolism > pyridoxalphosphate biosynthesis > salvage biosynthetic pathway (1)
